XMP biosynthesis via salvage pathway in Ligilactobacillus araffinosus DSM 20653

Class: Purine metabolism. Proteins placed by automatic annotation (unreviewed entries).

Sub-pathway: XMP from xanthine
Step 1 of 1: xanthine phosphoribosyltransferase (EC 2.4.2.22). Genes: xpt (FC64_GL001356, A0A0R1ZB01)
  XMP + diphosphate = xanthine + 5-phospho-alpha-D-ribose 1-diphosphate [RHEA:10800]
